RNA biosynthesis > transcriptional regulation > transcriptional repression > PPD-KIX repressor complex > component KIX
Vaccinium macrocarpon, MapMan bin assignment (PLAZA 5.0)

Identifier: 15.5.51.7.2
Parent bin: RNA biosynthesis > transcriptional regulation > transcriptional repression > PPD-KIX repressor complex

Genes assigned to this bin (2):
- vmacro05177
- vmacro06143
